# Toluene degradation - Sphingobium chlorophenolicum
KEGG pathway sch00623
Organism: Sphingobium chlorophenolicum (Prokaryotes > Bacteria > Alphaproteobacteria > Sphingobium)
Projected from a reference pathway through KEGG orthologs, so not all of it need apply to this organism.
Class: Metabolism > Xenobiotics biodegradation and metabolism

## Reactions
* Benzyl alcohol => Benzaldehyde. Benzyl alcohol + NAD+ <=> Benzaldehyde + NADH + H+ (R01763, EC 1.1.1.90). Catalysed by aryl-alcohol dehydrogenase: Sphch_3797, Sphch_3848.
* 3-Chloro-2-methyldienelactone => 3-Chloro-2-methylmaleylacetate. 3-Chloro-2-methyldienelactone + H2O <=> 3-Chloro-2-methylmaleylacetate (R09220, EC 3.1.1.45). Catalysed by carboxymethylenebutenolidase: Sphch_1776, Sphch_2252.
* 2-Chloro-5-methyl-cis-dienelactone => 2-Chloro-5-methylmaleylacetate. 2-Chloro-5-methyl-cis-dienelactone + H2O <=> 2-Chloro-5-methylmaleylacetate (R09222, EC 3.1.1.45). Catalysed by carboxymethylenebutenolidase: Sphch_1776, Sphch_2252.
* 2-Chloro-5-methylmaleylacetate => 5-Methylmaleylacetate. 2-Chloro-5-methylmaleylacetate + NADH + H+ <=> 5-Methylmaleylacetate + NAD+ + Hydrochloric acid (R09223, EC 1.3.1.32). Catalysed by maleylacetate reductase: Sphch_2528, Sphch_3044, Sphch_4020.
* 5-Methylmaleylacetate => 2-Methyl-3-oxoadipate. 5-Methylmaleylacetate + NADH + H+ <=> 2-Methyl-3-oxoadipate + NAD+ (R09224, EC 1.3.1.32). Catalysed by maleylacetate reductase: Sphch_2528, Sphch_3044, Sphch_4020.
